L-glutamate biosynthesis via GLT pathway in Capsaspora owczarzaki ATCC 30864

Class: Amino-acid biosynthesis. Proteins placed by automatic annotation (unreviewed entries).

Sub-pathway: L-glutamate from 2-oxoglutarate and L-glutamine (NAD(+) route)
Step 1 of 1: glutamate synthase (NADH) (EC 1.4.1.14). Genes: CAOG_002901 (A0A0D2X225)
  2 L-glutamate + NAD(+) = L-glutamine + 2-oxoglutarate + NADH + H(+) [RHEA:13753]
